Organism: Cucumis melo

Inferred computationally, by protein orthology, from the curated rice pathway; names of forms and residue numbers follow that pathway's proteins.

Steps in order:

Step 1. ent-copalyl diphosphate synthase
Reaction: geranylgeranyl diphosphate → ent-copalyl diphosphate
Location: plastid stroma
Enzyme or catalyst: MELO3C014392.2 [chloroplast], ent-copalyl diphosphate synthase activity (EC 5.5.1.13)
Where:
  geranylgeranyl diphosphate = 2-trans,6-trans,10-trans-geranylgeranyl diphosphate
  ent-copalyl diphosphate = 5beta,9alpha,10alpha-labda-8(20),13-dien-15-yl diphosphate
Followed by: step 2

Step 2. Ent-kaurene synthase
Reaction: ent-copalyl diphosphate [plastid stroma] → PPi [chloroplast] + ent-kaur-16-ene [plastid stroma]
Enzyme or catalyst: LOC103489622 [chloroplast], ent-kaurene synthase activity (EC 4.2.3.19)
Where:
  ent-kaur-16-ene = ent-kaurene

Members (2): LOC103489622, MELO3C014392.2

Pathway: Ent-kaurene biosynthesis
Plant Reactome R-CML-1119348; GO: ent-kaurene biosynthetic process (GO:0033332)

Part of: Secondary metabolism